Lipid metabolism > fatty acid biosynthesis > citrate shuttle > ATP-dependent citrate lyase heterodimer > alpha chain
Triticum dicoccoides, MapMan bin assignment (PLAZA 5.0)

Identifier: 5.1.1.2.1
Parent bin: Lipid metabolism > fatty acid biosynthesis > citrate shuttle > ATP-dependent citrate lyase heterodimer

Genes assigned to this bin (4):
- TRIDC5BG014860
- LOC119299911 (ATP-citrate synthase alpha chain protein 3-like)
- LOC119295736 (ATP-citrate synthase alpha chain protein 2)
- LOC119286053 (ATP-citrate synthase alpha chain protein 2-like)
